D-ribose degradation in Hyphomonas hirschiana VP5

Class: Carbohydrate metabolism. Proteins placed by automatic annotation (unreviewed entries).

Sub-pathway: D-ribose 5-phosphate from beta-D-ribopyranose
Step 2 of 2: ribokinase (EC 2.7.1.15). Genes: rbsK (HHI_04415, A0A059FXG1)
  D-ribose + ATP = D-ribose 5-phosphate + ADP + H(+) [RHEA:13697]
